Organism: Calamus simplicifolius
Source: MapMan bin assignment (PLAZA 5.0)

HD1 deacetylase family (30):
CALSI_Maker00000747, CALSI_Maker00002933, CALSI_Maker00004440, CALSI_Maker00004470, CALSI_Maker00013886, CALSI_Maker00023326, CALSI_Maker00024518, CALSI_Maker00024551, CALSI_Maker00025992, CALSI_Maker00026541, CALSI_Maker00030425, CALSI_Maker00033438, CALSI_Maker00034948, CALSI_Maker00037046, CALSI_Maker00037051, CALSI_Maker00041332, CALSI_Maker00041954, CALSI_Maker00042065, CALSI_Maker00042165, CALSI_Maker00043035, CALSI_Maker00043723, CALSI_Maker00044509, CALSI_Maker00044625, CALSI_Maker00044905, CALSI_Maker00045511,
CALSI_Maker00046332, CALSI_Maker00046567, CALSI_Maker00047252, CALSI_Maker00050241, CALSI_Maker00050827

HD2 deacetylase (2):
CALSI_Maker00038066, CALSI_Maker00000047

SIRTUIN deacetylase (4):
CALSI_Maker00012376, CALSI_Maker00012379, CALSI_Maker00039590, CALSI_Maker00044085

MapMan bin: Chromatin organisation > post-translational histone modification > histone deacetylation
Identifier: 12.3.2
Parent bin: Chromatin organisation > post-translational histone modification
Child terms with annotated genes: Chromatin organisation > post-translational histone modification > histone deacetylation > HD1 histone deacetylase family (30); Chromatin organisation > post-translational histone modification > histone deacetylation > HD2 histone deacetylase (2); Chromatin organisation > post-translational histone modification > histone deacetylation > SIRTUIN histone deacetylase (4)
